Malonyl-CoA biosynthesis in Helicocarpus griseus UAMH5409

Class: Lipid metabolism. Proteins placed by automatic annotation (unreviewed entries).

Sub-pathway: malonyl-CoA from acetyl-CoA
Step 1 of 1: biotin carboxylase (EC 6.3.4.14); acetyl-CoA carboxylase (EC 6.4.1.2). Genes: AJ79_03667 (A0A2B7XXV2)
  N(6)-biotinyl-L-lysyl-[protein] + hydrogencarbonate + ATP = N(6)-carboxybiotinyl-L-lysyl-[protein] + ADP + phosphate + H(+) [RHEA:13501]
  hydrogencarbonate + acetyl-CoA + ATP = malonyl-CoA + ADP + phosphate + H(+) [RHEA:11308]
